Organism: Actinidia chinensis
Source: MapMan bin assignment (PLAZA 5.0)

Subcomplex A (6):
Actinidia12373 Actinidia15209 Actinidia20077 Actinidia23827 Actinidia34510 Actinidia36649

Subcomplex B (7):
Actinidia40098, Actinidia22086, Actinidia30555, Actinidia04879, Actinidia25480, Actinidia21697, Actinidia18248

Lumen subcomplex L (6):
Actinidia10703 Actinidia10887 Actinidia30622 Actinidia31910 Actinidia34334 Actinidia34349

Electron donor-binding subcomplex E (4):
Actinidia29416, Actinidia27316, Actinidia23138, Actinidia25694

Assembly and maintenance (16):
Actinidia04816, Actinidia11813, Actinidia16236, Actinidia17585, Actinidia20439, Actinidia21919, Actinidia22086, Actinidia22399, Actinidia22464, Actinidia24054, Actinidia30178, Actinidia30556, Actinidia32894, Actinidia34080, Actinidia36647, Actinidia39144

MapMan bin: Photosynthesis > photophosphorylation > chlororespiration > NADH dehydrogenase-like (NDH) complex
Identifier: 1.1.8.1
Parent bin: Photosynthesis > photophosphorylation > chlororespiration
Child terms with annotated genes: Photosynthesis > photophosphorylation > chlororespiration > NADH dehydrogenase-like (NDH) complex > subcomplex A (6); Photosynthesis > photophosphorylation > chlororespiration > NADH dehydrogenase-like (NDH) complex > subcomplex B (7); Photosynthesis > photophosphorylation > chlororespiration > NADH dehydrogenase-like (NDH) complex > lumen subcomplex L (6); Photosynthesis > photophosphorylation > chlororespiration > NADH dehydrogenase-like (NDH) complex > electron donor-binding subcomplex E (4); Photosynthesis > photophosphorylation > chlororespiration > NADH dehydrogenase-like (NDH) complex > assembly and maintenance (16)
